IMP biosynthesis via salvage pathway in Streptomyces armeniacus

Class: Purine metabolism. Proteins placed by automatic annotation (unreviewed entries).

Sub-pathway: IMP from hypoxanthine
Step 1 of 1: hypoxanthine phosphoribosyltransferase (EC 2.4.2.8). Genes: hpt (DVA86_26770, A0A345XVN5)
  GMP + diphosphate = guanine + 5-phospho-alpha-D-ribose 1-diphosphate [RHEA:25424]
  IMP + diphosphate = hypoxanthine + 5-phospho-alpha-D-ribose 1-diphosphate [RHEA:17973]
